Folate biosynthesis in unclassified Parabacteroides (metagenomic species pangenome msp_0528)
Subsystem of Gut microbiome atlas model msp_0528, a genome-scale metabolic model of unclassified Parabacteroides (metagenomic species pangenome msp_0528). It holds 13 reactions.
The model file names no subsystems; reactions are grouped by the subsystem or pathway that their identifiers have in BiGG, VMH, KEGG or MetaCyc, so a group may be only a fragment of its pathway.

1. GTP 7,8-8,9-dihydrolase, EC 3.5.4.16
   H2O + GTP => Formamidopyrimidine nucleoside triphosphate  (cytosol)

2. Formamidopyrimidine nucleoside triphosphate 7,8-8,9-dihydrolase, EC 3.5.4.16
   H2O + Formamidopyrimidine nucleoside triphosphate <=> Formate + H+ + 2,5-Diaminopyrimidine nucleoside triphosphate  (cytosol)

3. GTP 7,8-8,9-dihydrolase, EC 3.5.4.16, 6.-.-.-
   2,5-Diaminopyrimidine nucleoside triphosphate <=> 2,5-Diamino-6-(5'-triphosphoryl-3',4'-trihydroxy-2'-oxopentyl)- amino-4-oxopyrimidine  (cytosol)

4. 2-Amino-4-hydroxy-6-(erythro-1,2,3-trihydroxypropyl), EC 3.5.4.16
   2,5-Diamino-6-(5'-triphosphoryl-3',4'-trihydroxy-2'-oxopentyl)- amino-4-oxopyrimidine => H2O + 7,8-Dihydroneopterin 3'-triphosphate  (cytosol)

5. 2-Amino-4-hydroxy-6-(erythro-1,2,3-trihydroxypropyl), EC 3.1.3.1
   3 H2O + 7,8-Dihydroneopterin 3'-triphosphate => 3 Phosphate + 3 H+ + Dihydroneopterin  (cytosol)

6. 2-Amino-4-hydroxy-6-(D-erythro-1,2,3-trihydroxypropyl)-7,8-, EC 4.1.2.25
   Dihydroneopterin <=> Glycolaldehyde + 6-hydroxymethyl dihydropterin  (cytosol)

7. 2-Amino-4-hydroxy-6-hydroxymethyl-7,8-dihydropteridine:4-, EC 2.5.1.15
   ABEE + 6-hydroxymethyl dihydropterin => H2O + Dihydropteroate  (cytosol)

8. 7,8-dihydropteroate:L-glutamate ligase (ADP-forming), EC 6.3.2.12, 6.3.2.17
   ATP + L-Glutamate + Dihydropteroate => ADP + Phosphate + H+ + Dihydrofolate  (cytosol)

9. ATP:2-amino-4-hydroxy-6-hydroxymethyl-7,8-dihydropteridine, EC 2.7.6.3
   ATP + 6-hydroxymethyl dihydropterin => AMP + 2-Amino-4-hydroxy-6-hydroxymethyl-7-8-dihydropteridinediphosphate  (cytosol)

10. 2-Amino-4-hydroxy-6-hydroxymethyl-7,8-dihydropteridine-, EC 2.5.1.15
   ABEE + 2-Amino-4-hydroxy-6-hydroxymethyl-7-8-dihydropteridinediphosphate => PPi + Dihydropteroate  (cytosol)

11. chorismate:L-glutamine aminotransferase, EC 2.6.1.85
   L-Glutamine + Chorismate => L-Glutamate + ADC  (cytosol)

12. Tetrahydrofolate:L-glutamate gamma-ligase (ADP-forming), EC 6.3.2.17
   ATP + L-Glutamate + Tetrahydrofolate => ADP + Phosphate + H+ + THF-L-glutamate  (cytosol)

13. 4-amino-4-deoxychorismate pyruvate-lyase, EC 4.1.3.38
   ADC => Pyruvate + H+ + ABEE  (cytosol)